Pathway: Glycerophospholipid metabolism - Chryseobacterium bernardetii
KEGG pathway cben00564
Organism: Chryseobacterium bernardetii (Prokaryotes > Bacteria > Bacteroidota > Chryseobacterium)
Genes are placed on KEGG's reference pathway by orthology. The organism may not use every step.
Class: Metabolism > Lipid metabolism

## Phosphatidylethanolamine (PE) biosynthesis, PA => PS => PE (module M00093, complete in this genome)
1) Phosphatidate => CDP-diacylglycerol. CTP + Phosphatidate <=> Diphosphate + CDP-diacylglycerol (R01799, EC 2.7.7.41). Catalysed by phosphatidate cytidylyltransferase: EG339_06900.
2) CDP-diacylglycerol => Phosphatidylserine. CDP-diacylglycerol + L-Serine <=> CMP + Phosphatidylserine (R01800, EC 2.7.8.8). Catalysed by CDP-diacylglycerol---serine O-phosphatidyltransferase: EG339_00435.
3) Phosphatidylserine => Phosphatidylethanolamine. Phosphatidylserine <=> Phosphatidylethanolamine + CO2 (R02055, EC 4.1.1.65). Catalysed by phosphatidylserine decarboxylase: EG339_06905.

## Further reactions
- Phosphatidylcholine => Choline phosphate + 1,2-Diacyl-sn-glycerol. Phosphatidylcholine + H2O <=> 1,2-Diacyl-sn-glycerol + Choline phosphate (R01312, EC 3.1.4.3). Catalysed by phospholipase C: EG339_03760.
- sn-Glycero-3-phosphocholine => sn-Glycerol 3-phosphate + Choline. sn-Glycero-3-phosphocholine + H2O <=> Choline + sn-Glycerol 3-phosphate (R01030, EC 3.1.4.46). Catalysed by glycerophosphoryl diester phosphodiesterase: EG339_10910, EG339_17865.
- sn-Glycerol 3-phosphate <=> Glycerone phosphate. sn-Glycerol 3-phosphate + NAD+ <=> Glycerone phosphate + NADH + H+ (R00842, EC 1.1.1.94). Catalysed by glycerol-3-phosphate dehydrogenase (NAD(P)+): EG339_09795.
- 1-Acyl-sn-glycerol 3-phosphate => Phosphatidate. Phosphatidate + CoA <=> 1-Acyl-sn-glycerol 3-phosphate + Acyl-CoA (R02241, EC 2.3.1.51). Catalysed by 1-acyl-sn-glycerol-3-phosphate acyltransferase: EG339_08770.
- sn-Glycerol 3-phosphate <=> Glycerone phosphate. sn-Glycerol 3-phosphate + NADP+ <=> Glycerone phosphate + NADPH + H+ (R00844, EC 1.1.1.94). Catalysed by glycerol-3-phosphate dehydrogenase (NAD(P)+): EG339_09795.
- sn-Glycerol 3-phosphate <=> Glycerone phosphate. sn-Glycerol 3-phosphate + FAD <=> Glycerone phosphate + FADH2 (R00848, EC 1.1.5.3). Catalysed by glycerol-3-phosphate dehydrogenase: EG339_07820.
- sn-Glycerol 3-phosphate => CDP-glycerol. CTP + sn-Glycerol 3-phosphate <=> Diphosphate + CDP-glycerol (R00856, EC 2.7.7.39). Catalysed by glycerol-3-phosphate cytidylyltransferase: EG339_14715.
- Phosphatidylethanolamine => Ethanolamine phosphate + 1,2-Diacyl-sn-glycerol. Phosphatidylethanolamine + H2O <=> 1,2-Diacyl-sn-glycerol + Ethanolamine phosphate (R02052, EC 3.1.4.3). Catalysed by phospholipase C: EG339_03760.
- sn-Glycero-3-phosphoethanolamine => Ethanolamine + sn-Glycerol 3-phosphate. sn-Glycero-3-phosphoethanolamine + H2O <=> Ethanolamine + sn-Glycerol 3-phosphate (R01470, EC 3.1.4.46). Catalysed by glycerophosphoryl diester phosphodiesterase: EG339_10910, EG339_17865.
- Phosphatidylglycerophosphate => Phosphatidylglycerol. Phosphatidylglycerophosphate + H2O <=> Phosphatidylglycerol + Orthophosphate (R02029, EC 3.1.3.27). Catalysed by phosphatidylglycerophosphatase C: EG339_11895.
- Phosphatidylglycerol => 1,2-Diacyl-sn-glycerol + 1,2-Diacyl-sn-glycerol. Phosphatidylglycerol + H2O <=> 1,2-Diacyl-sn-glycerol + sn-Glycerol 3-phosphate (R02027, EC 3.1.4.3). Catalysed by phospholipase C: EG339_03760.

## Modules complete in this genome
- Phosphatidylethanolamine (PE) biosynthesis, PA => PS => PE (M00093)
